One subsystem of EMBL GEMs Geobacillus icigianus G1w1, a genome-scale metabolic model of Geobacillus icigianus G1w1: 3 reactions and 4 genes.
The model file names no subsystems; reactions are grouped by the subsystem or pathway that their identifiers have in BiGG, VMH, KEGG or MetaCyc, so a group may be only a fragment of its pathway.

1. Alcohol dehydrogenase  glycerol  NADP, EC 1.1.1.72
   D-Glyceraldehyde + H+ + NADPH => Glycerol + NADP+  (cytosol)
   Genes: WP_033023543.1

2. Dihydroxyacetone kinase, EC 2.7.1.29
   ATP + Dihydroxyacetone => ADP + Dihydroxyacetone phosphate + H+  (cytosol)
   Genes: WP_033022668.1

3. D-Glyceraldehyde dehydrogenase, EC 1.2.1.3
   D-Glyceraldehyde + H2O + NAD+ => (R)-Glycerate + 2 H+ + NADH  (cytosol)
   Genes: WP_033018386.1 or WP_033023468.1

Subsystem: Glycerolipid metabolism